A KEGG organism pathway
Organism: Thioclava litoralis (Prokaryotes > Bacteria > Alphaproteobacteria > Thioclava)
Genes are placed on KEGG's reference pathway by orthology. The organism may not use every step.
Only part of this genome's gene assignments is listed here.

Reactions:
* GTP => 2,5-Diamino-6-(5-phospho-D-ribosylamino)pyrimidin-4(3H)-one. GTP + 4 H2O <=> Formate + 2,5-Diamino-6-(5-phospho-D-ribosylamino)pyrimidin-4(3H)-one + 2 Orthophosphate (R00425, EC 3.5.4.25). Catalysed by GTP cyclohydrolase II: ribA (RPE78_06590); 3,4-dihydroxy 2-butanone 4-phosphate synthase / GTP cyclohydrolase II: ribB (RPE78_02425).
* 2,5-Diamino-6-(5-phospho-D-ribosylamino)pyrimidin-4(3H)-one => 5-Amino-6-(5'-phosphoribosylamino)uracil. 2,5-Diamino-6-(5-phospho-D-ribosylamino)pyrimidin-4(3H)-one + H2O <=> 5-Amino-6-(5'-phosphoribosylamino)uracil + Ammonia (R03459, EC 3.5.4.26). Catalysed by diaminohydroxyphosphoribosylaminopyrimidine deaminase / 5-amino-6-(5-phosphoribosylamino)uracil reductase: ribD (RPE78_02450).
* 5-Amino-6-(5'-phosphoribosylamino)uracil => 5-Amino-6-(5'-phospho-D-ribitylamino)uracil. 5-Amino-6-(5'-phospho-D-ribitylamino)uracil + NADP+ <=> 5-Amino-6-(5'-phosphoribosylamino)uracil + NADPH + H+ (R03458, EC 1.1.1.193). Catalysed by diaminohydroxyphosphoribosylaminopyrimidine deaminase / 5-amino-6-(5-phosphoribosylamino)uracil reductase: ribD.
* D-Ribulose 5-phosphate => L-3,4-Dihydroxybutan-2-one 4-phosphate. D-Ribulose 5-phosphate <=> L-3,4-Dihydroxybutan-2-one 4-phosphate + Formate (R07281, EC 4.1.99.12). Catalysed by 3,4-dihydroxy 2-butanone 4-phosphate synthase / GTP cyclohydrolase II: ribB.
* Reduced FMN => Dimethylbenzimidazole. Reduced FMN + Oxygen <=> Dimethylbenzimidazole + D-Erythrose 4-phosphate + H2O (R09083, EC 1.13.11.79). Catalysed by 5,6-dimethylbenzimidazole synthase: bluB (RPE78_04790).

This pathway is Riboflavin metabolism - Thioclava litoralis.
KEGG pathway tlb00740
Class: Metabolism > Metabolism of cofactors and vitamins
